Organism: Rattus norvegicus (translated from human by orthology)

Regulation collected from pathway and interaction resources:
1. A0A0G2K8Y1 acts on [this gene product] [PhosphoPoint, SPIKE; PMID 14743216, 17145710]
2. A6HJQ8 acts on [this gene product] [PhosphoPoint, SPIKE; PMID 14743216, 17145710]
3. Map3k1 acts on [this gene product] [PhosphoPoint, SPIKE; PMID 14743216, 17145710]
4. Map3k7 (Mitogen-activated protein kinase kinase kinase 7) acts on [this gene product] [PhosphoPoint, SPIKE; PMID 14743216, 17145710]
5. Ripk3 acts on [this gene product] [PhosphoPoint, SPIKE; PMID 14743216, 17145710]
6. R4GNK3 inhibits [this gene product] [HPRD, Wang; PMID 16458196]
7. Binding partners, no direction known: Arl4d [HPRD, SPIKE; PMID 16169070]; Cftr [HINT, HPRD, SPIKE; PMID 17110338, 26618866, 29924966, 10075921, 17145710]; Fzr1 [HPRD, SPIKE; PMID 16169070]; Hspa8 [HINT, HPRD, SPIKE; PMID 10075921, 35271311, 16225871, 16189514]; Lsm2 [HPRD, Lit-BM-17, SPIKE; PMID 14667819, 15231747, 16189514]; Nelfcd [HPRD, SPIKE; PMID 16169070]; Tm4sf1 [HPRD, SPIKE; PMID 16169070]

Target: Dnaja1
Identifier: P63036
Protein name: DnaJ homolog subfamily A member 1